MapMan bin: Solute transport > carrier-mediated transport > APC superfamily
Species: Sorghum bicolor
Database: MapMan bin assignment (PLAZA 5.0)
Identifier: 24.2.3
Parent bin: Solute transport > carrier-mediated transport
Child terms with annotated genes: Solute transport > carrier-mediated transport > APC superfamily > SulP family (13); Solute transport > carrier-mediated transport > APC superfamily > metal cation transporter (NRAMP) (8); Solute transport > carrier-mediated transport > APC superfamily > potassium cation transporter (HAK/KUP/KT) (29); Solute transport > carrier-mediated transport > APC superfamily > NCS-1 family (1); Solute transport > carrier-mediated transport > APC superfamily > NCS-2 family (14); Solute transport > carrier-mediated transport > APC superfamily > AAAP family (67); Solute transport > carrier-mediated transport > APC superfamily > APC family (27); Solute transport > carrier-mediated transport > APC superfamily > borate transporter (BOR) (3); Solute transport > carrier-mediated transport > APC superfamily > proton:urea symporter (DUR) (2); Solute transport > carrier-mediated transport > APC superfamily > aromatic amino acid transporter (HAAAP) (3); Solute transport > carrier-mediated transport > APC superfamily > cation:chloride co-transporter (CCC) (2)

Solute transport > carrier-mediated transport > APC superfamily > SulP family (13):
- LOC8054254 (low affinity sulfate transporter 3)
- LOC8057230 (sulfate transporter 1.2)
- LOC8058232 (molybdate transporter 2)
- LOC8059189 (sulfate transporter 3.1)
- LOC8063874 (sulfate transporter 4.1, chloroplastic)
- LOC8064895 (sulfate transporter 3.2)
- LOC8065652 (molybdate transporter 1)
- LOC8068494 (probable sulfate transporter 3.3)
- LOC8068762 (probable sulfate transporter 3.4)
- LOC8070064 (sulfate transporter 1.2)
- LOC8081890 (sulfate transporter 1.2)
- LOC8081891 (low affinity sulfate transporter 3)
- LOC8082152 (sulfate transporter 3.1)

Solute transport > carrier-mediated transport > APC superfamily > metal cation transporter (NRAMP) (8):
- LOC8054221 (metal transporter Nramp2)
- LOC8054434 (metal transporter Nramp5)
- LOC8054435 (metal transporter Nramp1)
- LOC8056963 (metal transporter Nramp4)
- LOC8062522 (metal transporter Nramp6)
- LOC8069691 (metal transporter Nramp6)
- LOC8069924 (metal transporter NRAT1)
- LOC8083203 (metal transporter Nramp3)

Solute transport > carrier-mediated transport > APC superfamily > potassium cation transporter (HAK/KUP/KT) (29):
- LOC8085154 (putative potassium transporter 12)
- LOC8061597 (probable potassium transporter 13)
- LOC8067863 (potassium transporter 5)
- LOC8065637 (potassium transporter 27)
- LOC8078559 (probable potassium transporter 9)
- LOC8062763 (probable potassium transporter 17)
- LOC8063025 (probable potassium transporter 16)
- LOC8082329 (putative potassium transporter 8)
- LOC8061667 (potassium transporter 18)
- LOC8059603 (potassium transporter 19)
- LOC8072324 (probable potassium transporter 15)
- LOC8075232 (potassium transporter 19)
- LOC8065785 (potassium transporter 24)
- LOC8056191 (potassium transporter 23)
- LOC8074423 (potassium transporter 7)
- LOC8077489 (probable potassium transporter 14)
- LOC8065633 (potassium transporter 21)
- LOC8067672 (potassium transporter 10)
- LOC8071732 (potassium transporter 25)
- LOC8064024 (potassium transporter 26)
- LOC8077816 (probable potassium transporter 3)
- LOC8072055 (potassium transporter 19)
- LOC8072341 (probable potassium transporter 11)
- LOC8067862 (potassium transporter 5)
- LOC8081576 (potassium transporter 22)
- LOC8065636 (probable potassium transporter 16)
- LOC8072046 (potassium transporter 1)
- LOC8062281 (probable potassium transporter 2)
- LOC8083518 (probable potassium transporter 4)

Solute transport > carrier-mediated transport > APC superfamily > NCS-1 family (1):
- LOC8076060 (purine-uracil permease NCS1)

Solute transport > carrier-mediated transport > APC superfamily > NCS-2 family (14):
- LOC110429765 (nucleobase-ascorbate transporter 3)
- LOC110432923 (nucleobase-ascorbate transporter 6-like)
- LOC110433204 (nucleobase-ascorbate transporter 2-like)
- LOC8058938 (nucleobase-ascorbate transporter 12)
- LOC8062961 (nucleobase-ascorbate transporter LPE1)
- LOC8066765 (adenine/guanine permease AZG1)
- LOC8069871 (nucleobase-ascorbate transporter 2)
- LOC8070094 (nucleobase-ascorbate transporter 6)
- LOC8070380 (nucleobase-ascorbate transporter 2)
- LOC8071560 (adenine/guanine permease AZG2)
- LOC8072101 (nucleobase-ascorbate transporter 2)
- LOC8075725 (nucleobase-ascorbate transporter 6)
- LOC8077454 (nucleobase-ascorbate transporter 11)
- LOC8079712 (nucleobase-ascorbate transporter 6)

Solute transport > carrier-mediated transport > APC superfamily > AAAP family (67):
- LOC8057066 (amino acid transporter ANT1)
- LOC8073431 (vacuolar amino acid transporter 1)
- LOC8082490 (vacuolar amino acid transporter 1)
- LOC8077720 (probable amino acid permease 7)
- LOC8073263 (lysine histidine transporter 2)
- LOC8086382 (amino acid permease 6)
- LOC8078705 (proline transporter 1)
- LOC8078907 (lysine histidine transporter 1)
- LOC8081574 (probable proline transporter 2)
- LOC8054398 (probable GABA transporter 2)
- LOC8061965 (amino acid permease 1)
- LOC8071744 (sodium-coupled neutral amino acid transporter 3)
- LOC8066132 (lysine histidine transporter 1)
- LOC8061964 (amino acid permease 8)
- LOC8079898 (amino acid permease 3)
- LOC8066130 (lysine histidine transporter 2)
- LOC8074153 (amino acid transporter ANTL2)
- LOC110437060 (lysine histidine transporter 2-like)
- LOC8081963 (vacuolar amino acid transporter 1)
- LOC8058470 (amino acid permease 3)
- LOC8073048 (vacuolar amino acid transporter 1)
- LOC8082761 (amino acid permease 3)
- LOC8076709 (amino acid permease 3)
- LOC8073916 (amino acid transporter ANTL1)
- LOC8061010 (amino acid permease 4)
- LOC8081965 (amino acid transporter ANT1)
- LOC8058937 (GABA transporter 1)
- Sobic.K040200
- LOC8058406 (probable sodium-coupled neutral amino acid transporter 6)
- LOC8082760 (amino acid permease 3)
- LOC8083429 (amino acid transporter ANTL3)
- LOC8066129 (lysine histidine transporter 2)
- LOC8057587 (amino acid transporter ANTL1)
- LOC8074331 (amino acid permease 3)
- LOC8076313 (amino acid permease 3)
- LOC8064921 (GABA transporter 1)
- LOC8063126 (amino acid permease 8)
- LOC110436227 (lysine histidine transporter-like 6)
- LOC8057572 (lysine histidine transporter-like 8)
- LOC8078467 (amino acid transporter ANT1)
- LOC8066133 (lysine histidine transporter 2)
- LOC8076392 (probable sodium-coupled neutral amino acid transporter 6)
- LOC8068119 (vacuolar amino acid transporter 1)
- LOC8075528 (amino acid permease 3)
- LOC8063140 (amino acid permease 3)
- LOC8067680 (sodium-coupled neutral amino acid transporter 1)
- LOC8083850 (auxin transporter-like protein 3)
- LOC8057728 (probable sodium-coupled neutral amino acid transporter 6)
- Sobic.009G095640
- LOC8065525 (vacuolar amino acid transporter 1)
- LOC8076311 (amino acid permease 3)
- LOC8054354 (auxin transporter-like protein 2)
- LOC8060117 (auxin transporter-like protein 1)
- LOC8076312 (amino acid permease 3)
- LOC8063263 (lysine histidine transporter-like 8)
- LOC8082798 (amino acid permease 6)
- LOC8061223 (lysine histidine transporter 2)
- LOC8073238 (amino acid permease 3)
- LOC8058291 (lysine histidine transporter 2)
- LOC8070265 (probable amino acid permease 7)
- LOC110433443 (amino acid transporter ANTL1-like)
- LOC110434582 (sodium-coupled neutral amino acid transporter 1-like)
- LOC8070688 (auxin transporter-like protein 3)
- LOC8058688 (probable amino acid permease 7)
- LOC8066535 (probable GABA transporter 2)
- LOC8057586 (amino acid transporter ANTL2)
- LOC8072513 (auxin transporter-like protein 2)

Solute transport > carrier-mediated transport > APC superfamily > APC family (27):
LOC110429930, LOC110434538, LOC8056784, LOC8058562, LOC8062215, LOC8062305, LOC8062307, LOC8062309, LOC8062310, LOC8064875, LOC8068138, LOC8071420, LOC8072674, LOC8073169, LOC8073450, LOC8073452, LOC8073963, LOC8075826, LOC8080481, LOC8080484, LOC8080485, LOC8080865, LOC8081422, LOC8082228, LOC8083341,
LOC8084399, Sobic.001G357600

Solute transport > carrier-mediated transport > APC superfamily > borate transporter (BOR) (3):
- LOC110429619 (probable boron transporter 2)
- LOC8056540 (boron transporter 4)
- LOC8072713 (boron transporter 4)

Solute transport > carrier-mediated transport > APC superfamily > proton:urea symporter (DUR) (2):
LOC8065537, Sobic.002G157800

Solute transport > carrier-mediated transport > APC superfamily > aromatic amino acid transporter (HAAAP) (3):
LOC8078838, LOC8073147, LOC8078447

Solute transport > carrier-mediated transport > APC superfamily > cation:chloride co-transporter (CCC) (2):
LOC8070641, LOC8083761
